Two-component system - Pseudoalteromonas phenolica
KEGG pathway pphe02020
Organism: Pseudoalteromonas phenolica (Prokaryotes > Bacteria > other Gammaproteobacteria > Pseudoalteromonas)
Genes are placed on KEGG's reference pathway by orthology. The organism may not use every step.
Class: Environmental Information Processing > Signal transduction

[Interactions and regulation (reference wiring, genes placed by orthology)]
Orthophosphate is linked to PP2015_474 [phoR]/PP2015_542 [phoR] (relation type not given).
PP2015_474 [phoR]/PP2015_542 [phoR] activates PP2015_541 [phoB] by phosphorylation.
PP2015_541 [phoB] induces expression of PP2015_4198 [ALP]/PP2015_806 [ALP].
Magnesium cation is linked to PP2015_1870 [phoQ] (relation type not given).
PP2015_1870 [phoQ] activates PP2015_1869 [phoP] by phosphorylation.
Polymyxin B is linked to PP2015_1870 [phoQ] (relation type not given).
Potassium cation is linked to PP2015_3025 [envZ] (relation type not given).
PP2015_3025 [envZ] activates PP2015_3026 [ompR] by phosphorylation.
PP2015_566 [cpxA] activates PP2015_4066 [cpxR]/PP2015_567 [cpxR] by phosphorylation.
PP2015_3483 [csrA] induces expression of PP2015_2118 [barA].
PP2015_2118 [barA] activates PP2015_2347 [uvrY] by phosphorylation.
PP2015_877 [baeS] activates PP2015_3393 [baeR]/PP2015_878 [baeR] by phosphorylation.
PP2015_814 [cusR] induces expression of PP2015_4061 [cusB] and PP2015_4062 [cusA].
Ubiquinone/Menaquinone/2-Demethylmenaquinone inhibits PP2015_2758 [arcB].
PP2015_2758 [arcB] activates PP2015_2757 [arcA] by phosphorylation.
PP2015_382 [desK] activates PP2015_383 [desR] by phosphorylation.
PP2015_2323 [glnD] activates PP2015_866 [glnB].
PP2015_866 [glnB] activates PP2015_3068 [glnL].
PP2015_3068 [glnL] activates PP2015_3069 [glnG] by phosphorylation.
PP2015_3069 [glnG] induces expression of PP2015_3066 [glnA].
Nitrogen is linked to PP2015_3068 [glnL] (relation type not given).
Succinate/(S)-Malate/L-Aspartate is linked to PP2015_4109 [dctB] (relation type not given).
PP2015_4109 [dctB] activates PP2015_4110 [dctD] by phosphorylation.
PP2015_293 [rpoN] induces expression of PP2015_574 [pilA].
PP2015_117 [glrK] activates the complex of PP2015_119 [glrR] + PP2015_293 [rpoN] by phosphorylation.
The complex of PP2015_3043 [cheA]/PP2015_957 [cheA] + PP2015_2521 [aer] group (PP2015_2521 [aer], PP2015_2611 [aer], PP2015_3936 [aer], PP2015_4045 [aer], PP2015_1115 [mcp], PP2015_1212 [mcp], PP2015_132 [mcp], PP2015_1326 [mcp], PP2015_1448 [mcp], PP2015_1523 [mcp], PP2015_1682 [mcp], PP2015_2102 [mcp], PP2015_2126 [mcp], PP2015_2152 [mcp], PP2015_2438 [mcp], PP2015_26 [mcp], PP2015_2742 [mcp], PP2015_2815 [mcp], PP2015_2857 [mcp], PP2015_3015 [mcp], PP2015_3041 [mcp], PP2015_3252 [mcp], PP2015_3552 [mcp], PP2015_3594 [mcp], PP2015_3607 [mcp], PP2015_3617 [mcp], PP2015_3753 [mcp], PP2015_3762 [mcp], PP2015_379 [mcp], PP2015_4213 [mcp], PP2015_74 [mcp], PP2015_785 [mcp], PP2015_873 [mcp], PP2015_979 [mcp], PP2015_980 [mcp]) + PP2015_3042 [cheW]/PP2015_960 [cheW]/PP2015_961 [cheW] activates PP2015_1606 [cheY] group (PP2015_1606 [cheY], PP2015_2549 [cheY], PP2015_3044 [cheY], PP2015_3410 [cheY], PP2015_849 [cheY], PP2015_955 [cheY]), PP2015_3038 [cheB]/PP2015_958 [cheB] and PP2015_3060 [cheV]/PP2015_891 [cheV] by phosphorylation.
PP2015_3038 [cheB]/PP2015_958 [cheB] inhibits PP2015_2521 [aer] group by demethylation.
PP2015_3040 [cheR]/PP2015_892 [cheR] activates PP2015_2521 [aer] group by methylation.
Fe-enterobactin is linked to PP2015_4065 [pfeS] (relation type not given).
PP2015_857 [algZ] activates PP2015_858 [algR] by phosphorylation.
PP2015_932 [flrA] induces expression of PP2015_934 [flrB].
PP2015_934 [flrB] activates PP2015_935 [flrC] by phosphorylation.
PP2015_293 [rpoN] induces expression of PP2015_934 [flrB].
PP2015_4099 [regB] activates PP2015_4100 [regA] by phosphorylation.
PP2015_4100 [regA] induces expression of PP2015_2818 [CYC], PP2015_313 [UQCRFS1], PP2015_314 [CYTB], PP2015_315 [CYC1], PP2015_1388 [ccoN], PP2015_1387 [ccoO], PP2015_1386 [ccoQ], PP2015_1385 [ccoP] and PP2015_3795 [cydA].
PP2015_2500 [hsbR] inhibits PP2015_2501 [hsbA] by phosphorylation.
PP2015_2501 [hsbA] inhibits PP2015_889 [flgM].
PP2015_889 [flgM] inhibits PP2015_954 [fliA].

[Genes]
PP2015_474: Histidine kinase [K07636; EC 2.7.13.3]
PP2015_542: Phosphate regulon sensor protein PhoR (SphS) [K07636; EC 2.7.13.3]
PP2015_541: Transcriptional regulator [K07657]
PP2015_4198: Alkaline phosphatase [K01077; EC 3.1.3.1]
PP2015_806: alkaline phosphatase [K01077; EC 3.1.3.1]
PP2015_1188: Alkaline phosphatase [K01113; EC 3.1.3.1]
PP2015_3251: Phosphodiesterase/alkaline phosphatase D [K01113; EC 3.1.3.1]
PP2015_805: Phosphodiesterase/alkaline phosphatase D [K01113; EC 3.1.3.1]
PP2015_543: Phosphate binding protein [K02040]
PP2015_1870: Sensory histidine kinase in two-component regulatory system with PhoP [K07637; EC 2.7.13.3]
PP2015_1869: Response regulator in two-component regulatory system with PhoQ [K07660]
PP2015_3025: Osmolarity sensor protein [K07638; EC 2.7.13.3]
PP2015_3026: HoxA-like transcriptional regulator [K07659]
PP2015_566: Sensor histidine kinase [K07640; EC 2.7.13.3]
PP2015_4066: transcriptional regulator [K07662]
PP2015_567: Two component transcriptional regulator, winged helix family protein [K07662]
PP2015_1159: chemotaxis protein CheY [K07661]
PP2015_877: histidine kinase [K07642; EC 2.7.13.3]
PP2015_3393: Winged-helix transcriptional response regulator [K07664]
PP2015_878: Winged-helix transcriptional response regulator [K07664]
PP2015_814: Two component transcriptional regulator [K07665]
PP2015_4061: Cation efflux system protein [K07798]
PP2015_4062: Cation efflux system protein cusA [K07787]
PP2015_904: Flagellin [K02406]
PP2015_905: Flagellin [K02406]
PP2015_906: Flagellin protein FlaA [K02406]
PP2015_931: Flagellin domain-containing protein [K02406]
PP2015_954: RNA polymerase sigma factor FliA [K02405]
PP2015_2674: Flagellar motor protein PomA [K02556]
PP2015_2758: Aerobic respiration control sensor protein ArcB [K07648; EC 2.7.13.3]
PP2015_2757: Two-component response regulator [K07773]
PP2015_3048: Heme A synthase, cytochrome oxidase biogenesis protein Cox15-CtaA [K02259; EC 1.17.99.9]
PP2015_1: Chromosomal replication initiator protein DnaA [K02313]
PP2015_4065: Integral membrane sensor signal transduction histidine kinase [K19609; EC 2.7.13.3]
PP2015_3327: Lanthionine biosynthesis protein LanB [K20483; EC 3.13.2.4]
PP2015_3328: Lantibiotic modifying enzyme [K20484; EC 3.13.2.4]
PP2015_1597: malate dehydrogenase [K00027; EC 1.1.1.38]
PP2015_857: Alginate biosynthesis protein [K08082; EC 2.7.13.3]
PP2015_858: Alginate biosynthesis regulatory protein [K08083]
PP2015_1364: ABC transporter-like protein [K09697; EC 7.2.2.4]
PP2015_1365: Transport protein [K09696]
PP2015_2118: Hybrid sensory histidine kinase BarA [K07678; EC 2.7.13.3]
PP2015_2347: BarA-associated response regulator UvrY [K07689]
PP2015_3483: Carbon storage regulator-like protein [K03563]
PP2015_1341: Beta-lactamase [K01467; EC 3.5.2.6]
PP2015_382: Sensor histidine kinase [K07778; EC 2.7.13.3]
PP2015_383: Two-component system regulatory protein [K07693]
PP2015_2323: Bifunctional uridylyltransferase/uridylyl-removing enzyme [K00990; EC 2.7.7.59]
PP2015_866: nitrogen regulatory protein P-II [K04751]
PP2015_3068: Nitrogen availability sensory kinase [K07708; EC 2.7.13.3]
PP2015_3069: Two-component response regulator [K07712]
PP2015_3066: Glutamine synthetase [K01915; EC 6.3.1.2]
PP2015_209: Short-chain fatty acid transporter [K02106]
PP2015_1689: Acetyl-CoA acetyltransferase [K00626; EC 2.3.1.9]
PP2015_4109: Putative two-component regulatory system sensor protein [K10125; EC 2.7.13.3]
PP2015_4110: C4-dicarboxylate ABC transporter [K10126]
PP2015_293: RNA polymerase sigma-54 factor [K03092]
PP2015_574: Fimbrial protein [K02650]
PP2015_117: hypothetical protein [K07711; EC 2.7.13.3]
PP2015_119: response regulator [K07715]
PP2015_3040: Chemotaxis protein methyltransferase [K00575; EC 2.1.1.80]
PP2015_892: Chemotaxis protein methyltransferase [K00575; EC 2.1.1.80]
PP2015_1115: PAS domain S-box/PAS domain S-box/PAS domain S-box/PAS domain S-box [K03406]
PP2015_1212: Chemotaxis protein [K03406]
PP2015_132: Methyl-accepting chemotaxis protein-like protein [K03406]
PP2015_1326: Methyl-accepting chemotaxis protein [K03406]
PP2015_1448: Methyl-accepting chemotaxis protein [K03406]
PP2015_1523: Pas/Pac sensor containing methyl-accepting chemotaxis sensory transducer [K03406]
PP2015_1682: hypothetical protein [K03406]
PP2015_2102: Methyl-accepting chemotaxis protein [K03406]
PP2015_2126: chemotaxis protein [K03406]
PP2015_2152: hypothetical protein [K03406]
PP2015_2438: Methyl-accepting chemotaxis protein [K03406]
PP2015_26: Methyl-accepting chemotaxis protein [K03406]
PP2015_2742: Methyl-accepting chemotaxis sensory transducer [K03406]
PP2015_2815: Methyl-accepting chemotaxis protein [K03406]
PP2015_2857: Methyl-accepting chemotaxis protein [K03406]
PP2015_3015: Methyl-accepting chemotaxis protein [K03406]
PP2015_3041: Methyl-accepting chemotaxis protein [K03406]
PP2015_3252: Chemotaxis sensory transducer [K03406]
PP2015_3552: Methyl-accepting chemotaxis sensory transducer [K03406]
PP2015_3594: Methyl-accepting chemotaxis protein [K03406]
PP2015_3607: chemotaxis protein [K03406]
PP2015_3617: Methyl-accepting chemotaxis protein [K03406]
PP2015_3753: Methyl-accepting chemotaxis protein [K03406]
PP2015_3762: methyl-accepting chemotaxis protein [K03406]
PP2015_379: Chemotaxis sensory transducer protein [K03406]
PP2015_4213: Putative chemotactic transducer [K03406]
PP2015_74: Methyl-accepting chemotaxis sensory transducer [K03406]
PP2015_785: Methyl-accepting chemotaxis protein [K03406]
PP2015_873: Methyl-accepting chemotaxis protein [K03406]
PP2015_979: Chemotaxis sensory protein [K03406]
PP2015_980: Methyl-accepting chemotaxis protein [K03406]
PP2015_2521: Aerotaxis sensor receptor [K03776]
PP2015_2611: Pas/Pac sensor containing methyl-accepting chemotaxis sensory transducer [K03776]
PP2015_3936: Methyl-accepting chemotaxis protein [K03776]
PP2015_4045: Methyl-accepting chemotaxis sensory transducer [K03776]
PP2015_3042: Biotin synthase [K03408]
PP2015_960: chemotaxis protein W [K03408]
PP2015_961: Purine-binding chemotaxis protein [K03408]
PP2015_3043: CheA signal transduction histidine kinase [K03407; EC 2.7.13.3]
PP2015_957: Two-component system, chemotaxis family, sensor kinase CheA [K03407; EC 2.7.13.3]
PP2015_1606: chemotaxis protein CheY [K03413]
PP2015_2549: Response regulator receiver protein [K03413]
PP2015_3044: Chemotaxis response regulator [K03413]
PP2015_3410: Response regulator receiver domain protein (CheY-like) [K03413]
PP2015_849: Chemotaxis protein [K03413]
PP2015_955: Chemotaxis protein [K03413]
PP2015_3038: Chemotaxis response regulator protein-glutamate methylesterase [K03412; EC 3.1.1.61, 3.5.1.44]
PP2015_958: Chemotaxis response regulator protein-glutamate methylesterase [K03412; EC 3.1.1.61, 3.5.1.44]
PP2015_3060: Chemotaxis protein CheV [K03415]
PP2015_891: Chemotaxis protein [K03415]
PP2015_1651: Phosphorelay protein [K10911]
PP2015_1998: TRAP-type C4-dicarboxylate transport system,periplasmic component [K11688]
PP2015_932: Flagellar regulatory protein A [K10941]
PP2015_934: Sensory box sensor histidine kinase in two-component regulatory system [K10942; EC 2.7.13.3]
PP2015_935: Sigma-54 dependent response regulator [K10943]
PP2015_755: Glutaminase [K01425; EC 3.5.1.2]
PP2015_4099: Putative sensor histidine kinase [K15011; EC 2.7.13.3]
PP2015_4100: DNA-binding response regulator [K15012]
PP2015_313: Ubiquinol-cytochrome c reductase iron-sulfur subunit [K00411; EC 7.1.1.8]
PP2015_314: Cytochrome b [K00412]
PP2015_315: Ubiquinol cytochrome C oxidoreductase, cytochrome C1 subunit [K00413]
PP2015_2818: Cytochrome c4 [K08738]
PP2015_1388: Cytochrome c oxidase, cbb3-type, subunit I [K00404; EC 7.1.1.9]
PP2015_1387: Cytochrome c oxidase subunit CcoO [K00405]
PP2015_1386: Cytochrome c oxidase cb-type subunit IV [K00407]
PP2015_1385: Cbb3-type cytochrome c oxidase subunit [K00406]
PP2015_3795: Quinol oxidase, subunit I [K00425; EC 7.1.1.7]
PP2015_2448: Outer membrane channel protein [K12340]
PP2015_405: Periplasmic protein [K01991]
PP2015_415: Periplasmic protein [K01991]
PP2015_3972: Putative low molecular weight protein-tyrosine-phosphatase [K25307; EC 3.1.3.48]
PP2015_416: phosphotyrosine protein phosphatase [K25307; EC 3.1.3.48]
PP2015_417: Tyrosine-protein kinase [K16692; EC 2.7.10.3]
PP2015_1082: FecR-like transmembrane sensor [K07165]
PP2015_1649: hypothetical protein [K20974; EC 2.7.13.3]
PP2015_3462: Multi-sensor hybrid histidine kinase [K20974; EC 2.7.13.3]
PP2015_2500: Response regulator [K20977]
PP2015_2501: Anti-sigma factor antagonist [K20978]
PP2015_889: Negative regulator of flagellin synthesis [K02398]
